MapMan bin: RNA biosynthesis > RNA polymerase II-dependent transcription > transcription initiation > TFIIf basal transcription factor heterodimer > subunit beta
Species: Populus trichocarpa
Database: MapMan bin assignment (PLAZA 5.0)
Identifier: 15.3.3.4.2
Parent bin: RNA biosynthesis > RNA polymerase II-dependent transcription > transcription initiation > TFIIf basal transcription factor heterodimer

Genes assigned to this bin (3):
- LOC7458647 (uncharacterized LOC7458647)
- LOC7479707 (transcription initiation factor IIF subunit beta)
- LOC7493937 (transcription initiation factor IIF subunit beta)
